Organism: Chroococcidiopsis thermalis PCC 7203. Proteins placed by automatic annotation (unreviewed entries).

Member: tRNA (guanine(46)-N(7))-methyltransferase (EC 2.1.1.33). Genes: trmB (Chro_3530, K9U1L2)
  guanosine(46) in tRNA + S-adenosyl-L-methionine = N(7)-methylguanosine(46) in tRNA + S-adenosyl-L-homocysteine [RHEA:42708]

Pathway: N(7)-methylguanine-tRNA biosynthesis (trna modification) in Chroococcidiopsis thermalis PCC 7203.
